Pyruvate fermentation in Alloscardovia theropitheci

Class: Fermentation. Proteins placed by automatic annotation (unreviewed entries).

Sub-pathway: formate from pyruvate
Step 1 of 1: formate C-acetyltransferase (EC 2.3.1.54). Genes: pflB (EJ419_01610, A0A4V2MU36)
  formate + acetyl-CoA = pyruvate + CoA [RHEA:11844]
